EMBL GEMs Nitrosococcus watsonii C 113: Energy Metabolism
Organism: Nitrosococcus watsonii C 113
6 reactions and 3 genes.
The model file names no subsystems; reactions are grouped by the subsystem or pathway that their identifiers have in BiGG, VMH, KEGG or MetaCyc, so a group may be only a fragment of its pathway.

- 2 Fe3+ [extracellular space] + Ubiquinol [cytosol] => 2 Fe2+ [extracellular space] + 2 H+ [extracellular space] + Ubiquinone [cytosol]. Quinon:iron(III) oxidoreductase, no gene assigned.
- 3 H+ [cytosol] + NADH [cytosol] + Ubiquinone [cytosol] => NAD+ [cytosol] + 2 H+ [extracellular space] + Ubiquinol [cytosol]. NADH dehydrogenase, encoded by WP_013219631.1.
- FADH2 + Ubiquinone => FAD + Ubiquinol in the cytosol. Succinate dehydrogenase cytochrome b, encoded by WP_013220331.1.
- 4 H+ [cytosol] + 0.5 O2 [cytosol] + 2 Ferrocytochrome C [cytosol] => H2O [cytosol] + 2 H+ [periplasm] + 2 Ferricytochrome c [cytosol]. Cytochrome-c oxidase (2 protons translocated) periplasm (EC 1.9.3.1), no gene assigned.
- Ferrocytochrome c C42H53FeN8O6S2 + Ferricytochrome c <=> Ferricytochrome b + Ferrocytochrome C in the cytosol. Cytochrome b Cytochrome c electron transfer, encoded by WP_013220186.1.
- Menaquinol 8 [cytosol] + 2 Ferricytochrome b [cytosol] => Menaquinone 8 [cytosol] + 2 H+ [periplasm] + 2 Ferrocytochrome c C42H53FeN8O6S2 [cytosol]. Cytochrome b Menaquinone oxidoreductase, no gene assigned.